Exchange and demand reactions in Metarhizium robertsii ARSEF 23
Subsystem of Metarhizium_robertsii_ARSEF_23_GCF_000187425.2-O--146.28500620205529 (zoey-rw/soil_microbe_GEMs), a genome-scale metabolic model of Metarhizium robertsii ARSEF 23. It holds 203 reactions.

Boundary reactions, extracellular, both ways: 2-methylbutyrate; 3-methylbutanoate; 8-amino-7-oxononanoic acid zwitterion; adenine; adenosine; beta-alanine zwitterion; L-argininium; ash 1 g; L-asparagine zwitterion; L-aspartate; citrate(3-); CMP(2-); cytosine; L-cysteine zwitterion; cytidine; 2'-deoxyadenosine; 7,8-diaminononanoate cation; 2'-deoxycytidine; 2'-deoxyguanosine; fumarate(2-); L-glutamine zwitterion; glycine betaine; guanosine; guanine; L-histidine zwitterion; L-lysinium; maltose; 3-(methylthio)propionate; L-ornithinium(1+); oxalate(2-); phosphonatoenolpyruvate; L-phenylalanine zwitterion; keto-phenylpyruvate; hydrogenphosphate; (R)-pantothenate; pyruvate; riboflavin(1-); sphinganine(1+); succinate(2-); thymidine; L-tryptophan zwitterion; L-tyrosine zwitterion; UMP(2-); Uracil; uridine; 9H-xanthine; xanthosine; butyrate; furfuryl alcohol; (S)-lactate; isocitric acid; (R)-lactate; (9Z)-hexadecenoate; palmitate; tetradecanoate; (10E)-heptadecenoate; biotinate; L-methionine zwitterion; torularhodin; torulene; S-adenosyl-4-methylthio-2-oxobutanoate; ergosterol; zymosterol ester; siroheme(8-); D-threitol; L-threitol; lycopene; butan-1-ol; folate(2-); tetrahydropteroyl di-L-glutamate; 2,5-furandimethanol; pseudouridine; coniferol; guaiacol; D-alanine zwitterion; putrescine; oxaloacetate(2-); furfural; meso-butane-2,3-diol; salicyl alcohol; 2-methylbutanal; 2-methylbutan-1-ol; 2-oxobutanoate; 2-phenylethanol; 3,4-dihydroxybenzoate; 3-carboxy-3-hydroxy-4-methylpentanoate; (S)-3-methyl-2-oxopentanoate; 3-methylthiopropanal; 4-ammoniobutanal; 4-aminobutanoate; 4-ethylphenol; (4-hydroxyphenyl)acetaldehyde; 5-amino-4-oxopentanoate; D-arabinitol; L-arabinitol; acetoacetate; acetaldehyde; N-acetyl-D-glucosamine; acetate; (R)-acetoin; alpha-D-galactosyl-(1->3)-1D-myo-inositol; 2-oxoglutarate; L-alanine zwitterion; S-adenosyl-L-methionine zwitterion; betaine aldehyde; 3-beta-D-galactosyl-sn-glycerol; (R,R)-butane-2,3-diol; benzyl alcohol; benzaldehyde; Catechol; Chitin monomer; cholesterol ester; cholesterol; choline; carbon dioxide; L-cystathionine dizwitterion; dihydroxyacetone; N,N-dimethylethanolamine; N,N-dimethylglycine zwitterion; dTMP(2-); dTTP(4-); epimelibiose; D-erythrose; L-erythrulose; erythritol; ethanolaminium(1+); ethylene glycol; ethanol; iron(2+); formate; D-fructose; sn-glycero-3-phosphocholine; D-galactopyranose; D-glucosamine(1+); gentiobiose; glycolaldehyde; alpha-D-glucose; L-glutamate; glyoxylate; Glycogen C6H10O5; D-glycerate; glycerol; glycine zwitterion; reduced glutathione; water; 5-hydroxymethylfurfural; D-ribulose; isoamyl acetate; isoamylol; isobutanol.
Boundary reactions, extracellular, both ways: 3-(indol-3-yl)pyruvate; myo-inositol; L-leucine zwitterion; (R)-mandelate; (S)-mandelate; D-mannose; methanol; N-methylethanolamine; (S)-methylmalonate semialdehyde; D-mannitol; malonate semialdehyde; nitrite; ammonium; dioxygen; phenylacetaldehyde; adenosine 3',5'-bismonophosphate(4-); (S)-3-hydroxyisobutyrate; tetrahydropteroyltri-L-glutamate(4-); phenylglyoxylate; propionate; L-proline zwitterion; D-ribitol; L-rhamnono-1,4-lactone; L-rhamnonate; D-ribose; N-ribosylnicotinamide; salicin; sarcosine zwitterion; D-sorbitol; L-serine zwitterion; geranylgeranyl diphosphate(3-); L-sorbopyranose; succinicate semialdehyde(1-); H+; thiamine(1+); L-threonine zwitterion; alpha,alpha-trehalose; 2-(4-hydroxyphenyl)ethanol; L-valine zwitterion; vanillate; xylitol; D-xylulose; zymosterol; 2-deoxy-D-ribose 5-phosphate; O-phosphonato-L-serine; alpha-D-glucose 1-phosphate(2-); alpha-D-mannose 6-phosphate(2-); diphosphate(3-); hexadecanal; N-acetyl-L-glutamate(2-); trans-4-coumarate(1-).
Boundary reactions, cytosol, leaves the system: ash 1 g; biomass 1 gDCW.